# Protein biosynthesis > ribosome biogenesis > large ribosomal subunit (LSU) > LSU processome > pre-60S ribosomal subunit nuclear assembly > PES-BOP1-WDR12 (PeBoW) complex

Organism: Dioscorea dumetorum
Source: MapMan bin assignment (PLAZA 5.0)

Protein biosynthesis > ribosome biogenesis > large ribosomal subunit (LSU) > LSU processome > pre-60S ribosomal subunit nuclear assembly > PES-BOP1-WDR12 (PeBoW) complex > component PES (2):
DDU509G0337, DDU829G0009

Protein biosynthesis > ribosome biogenesis > large ribosomal subunit (LSU) > LSU processome > pre-60S ribosomal subunit nuclear assembly > PES-BOP1-WDR12 (PeBoW) complex > component BOP1 (1):
DDU550G0655

Protein biosynthesis > ribosome biogenesis > large ribosomal subunit (LSU) > LSU processome > pre-60S ribosomal subunit nuclear assembly > PES-BOP1-WDR12 (PeBoW) complex > component WDR12 (3):
DDU413G0018, DDU386G0025, DDU890G0019

Identifier: 17.1.2.2.1.10
Parent bin: Protein biosynthesis > ribosome biogenesis > large ribosomal subunit (LSU) > LSU processome > pre-60S ribosomal subunit nuclear assembly
Child terms with annotated genes: Protein biosynthesis > ribosome biogenesis > large ribosomal subunit (LSU) > LSU processome > pre-60S ribosomal subunit nuclear assembly > PES-BOP1-WDR12 (PeBoW) complex > component PES (2); Protein biosynthesis > ribosome biogenesis > large ribosomal subunit (LSU) > LSU processome > pre-60S ribosomal subunit nuclear assembly > PES-BOP1-WDR12 (PeBoW) complex > component BOP1 (1); Protein biosynthesis > ribosome biogenesis > large ribosomal subunit (LSU) > LSU processome > pre-60S ribosomal subunit nuclear assembly > PES-BOP1-WDR12 (PeBoW) complex > component WDR12 (3)
